One subsystem of EMBL GEMs Turneriella parva DSM 21527, a genome-scale metabolic model of Turneriella parva DSM 21527: 9 reactions and 8 genes.
The model file names no subsystems; reactions are grouped by the subsystem or pathway that their identifiers have in BiGG, VMH, KEGG or MetaCyc, so a group may be only a fragment of its pathway.

1. D alanyl aminopeptidase, EC 3.4.13.22
   D-Alanyl-D-alanine + H2O -> 2 D-Alanine  (extracellular space)
   Genes: WP_014804854.1

2. Imidazole glycerol 3 phosphate synthase, EC 2.4.2.-, 4.1.3.-, 4.3.2.
   L-Glutamine + 5-[(5-phospho-1-deoxyribulos-1-ylamino)methylideneamino]-1-(5-phosphoribosyl)imidazole-4-carboxamide -> 5-Amino-1-(5-Phospho-D-ribosyl)imidazole-4-carboxamide + D-erythro-1-(Imidazol-4-yl)glycerol 3-phosphate + L-Glutamate + 2 H+  (cytosol)
   Genes: WP_014805096.1

3. Imidazoleglycerol phosphate dehydratase, EC 4.2.1.19
   D-erythro-1-(Imidazol-4-yl)glycerol 3-phosphate + H+ -> H2O + 3-(Imidazol-4-yl)-2-oxopropyl phosphate  (cytosol)
   Genes: WP_014803664.1

4. Histidinol phosphate transaminase, EC 2.6.1.9
   L-Glutamate + 3-(Imidazol-4-yl)-2-oxopropyl phosphate -> 2-Oxoglutarate + H+ + L-Histidinol phosphate  (cytosol)
   Genes: WP_014803663.1

5. Ornithine transacetylase, EC 2.3.1.35
   N2-Acetyl-L-ornithine + L-Glutamate <-> N-Acetyl-L-glutamate + L Ornithine  (cytosol)
   Genes: WP_014803150.1

6. Ornithine carbamoyltransferase, EC 2.1.3.3
   Carbamoyl phosphate + L Ornithine <-> L-Citrulline + H+ + Phosphate  (cytosol)
   Genes: WP_014805123.1

7. Phosphoribosyl AMP cyclohydrolase, EC 3.5.4.19
   H+ + H2O + 1-(5-Phosphoribosyl)-AMP -> 1-(5-Phosphoribosyl)-5-[(5-phosphoribosylamino)methylideneamino]imidazole-4-carboxamide  (cytosol)
   Genes: WP_014805063.1

8. L methionine S oxide reductase  trdrd, EC 1.8.4.13, 1.8.4.14
   Reduced thioredoxin + L Methionine S oxide -> H2O + L-Methionine + Oxidized thioredoxin  (cytosol)
   Genes: WP_014804164.1

9. L methionine S oxide reductase  H2O2
   Hydrogen peroxide + L-Methionine -> H2O + L Methionine S oxide  (cytosol)
   Genes: WP_014804164.1

Genes: WP_014804854.1, WP_014803663.1, WP_014805096.1, WP_014803664.1, WP_014804164.1, WP_014805123.1, WP_014803150.1, WP_014805063.1

Subsystem: Amino acids and related molecules